1-deoxy-D-xylulose 5-phosphate biosynthesis in Pedobacter yulinensis

Class: Metabolic intermediate biosynthesis. Proteins placed by automatic annotation (unreviewed entries).

Sub-pathway: 1-deoxy-D-xylulose 5-phosphate from D-glyceraldehyde 3-phosphate and pyruvate
Step 1 of 1: 1-deoxy-D-xylulose-5-phosphate synthase (EC 2.2.1.7). Genes: dxs (C7T94_04855, A0A2T3HNN7)
  D-glyceraldehyde 3-phosphate + pyruvate + H(+) = 1-deoxy-D-xylulose 5-phosphate + CO2 [RHEA:12605]
